Parabacteroides distasonis BFG-275
==================================

Carbohydrate-active enzymes of this genome, by CAZy family (locus or protein name [GenBank protein]).
Taxonomy ID: 823
Lineage: cellular organisms; Bacteria; Pseudomonadati; FCB group; Bacteroidota/Chlorobiota group; Bacteroidota; Bacteroidia; Bacteroidales; Tannerellaceae; Parabacteroides
Glycoside Hydrolases (GH) in 99 proteins; GlycosylTransferases (GT) in 101 proteins; Polysaccharide Lyases (PL) in 1 proteins; Carbohydrate Esterases (CE) in 6 proteins; Carbohydrate-Binding Modules (CBM) in 12 proteins

GH2
  NXY26_19735 [UVS07850.1]
  NXY26_12015 [UVS10637.1]
  NXY26_10880 [UVS10426.1]
  NXY26_02435 [UVS08884.1]
  NXY26_18215 [UVS07581.1]
  NXY26_06180 [UVS09562.1]
  NXY26_03915 [UVS09145.1]
  NXY26_18110 [UVS07562.1]
GH3
  NXY26_17860 (BglX) [UVS07514.1]
  NXY26_09075 (fragment) [UVS10099.1]
  NXY26_13960 [UVS10695.1]
  NXY26_01590 (fragment) [UVS08733.1]
  NXY26_17865 (BglX) [UVS07515.1]
  NXY26_05090 [UVS09364.1]
  NXY26_18115 [UVS07563.1]
GH13
  NXY26_06465 [UVS09611.1]
  NXY26_21985 [UVS08248.1]
  NXY26_08330 (PulA) [UVS09969.1]
  NXY26_20795 [UVS08043.1]
  NXY26_06470 (fragment) [UVS09612.1]
GH16
  NXY26_17825 [UVS07507.1]
GH20
  NXY26_17320 [UVS07419.1]
  NXY26_03900 [UVS09142.1]
  NXY26_08360 [UVS09974.1]
  NXY26_00220 [UVS08493.1]
GH23
  NXY26_06820 [UVS09678.1]
  NXY26_05980 [UVS09524.1]
GH23+CBM50+CBM50
  NXY26_15165 [UVS07026.1]
GH24
  NXY26_19990 [UVS07893.1]
  NXY26_22470 (fragment) [UVS08331.1]
GH26
  NXY26_00270 [UVS08503.1]
GH27+CBM35
  NXY26_03015 [UVS08984.1]
GH29
  NXY26_16145 [UVS07203.1]
GH30
  NXY26_22040 [UVS08257.1]
  NXY26_10055 [UVS10277.1]
GH31
  NXY26_20800 [UVS08044.1]
  NXY26_18105 [UVS07561.1]
  NXY26_17900 [UVS07522.1]
GH32
  NXY26_19695 [UVS07844.1]
GH35
  NXY26_03335 [UVS09044.1]
GH36
  NXY26_00420 [UVS08529.1]
GH38
  NXY26_10810 [UVS10413.1]
GH43
  NXY26_09880 [UVS10242.1]
  NXY26_04375 [UVS09232.1]
  NXY26_17850 [UVS07512.1]
  NXY26_17870 [UVS07516.1]
  NXY26_14320 [UVS06876.1]
GH43+CBM91
  NXY26_13395 [UVS06708.1]
GH51
  NXY26_11780 [UVS10591.1]
  NXY26_03005 [UVS08982.1]
  NXY26_04715 [UVS09294.1]
GH57
  NXY26_10980 [UVS10444.1]
GH63
  NXY26_18395 [UVS07612.1]
GH73
  NXY26_04610 [UVS09275.1]
  NXY26_13030 [UVS06643.1]
  NXY26_03375 [UVS09052.1]
GH73+CBM50
  NXY26_12680 [UVS06582.1]
GH76
  NXY26_09375 [UVS10154.1]
GH78
  NXY26_09255 [UVS10130.1]
  NXY26_18060 [UVS07553.1]
  NXY26_18275 [UVS07590.1]
  NXY26_04480 [UVS09250.1]
  NXY26_14415 [UVS06895.1]
GH84
  NXY26_05395 [UVS09420.1]
GH92
  NXY26_16095 [UVS10703.1]
  NXY26_09090 [UVS10102.1]
  NXY26_18245 [UVS07584.1]
  NXY26_09905 [UVS10247.1]
  NXY26_13415 [UVS06711.1]
  NXY26_09095 [UVS10103.1]
  NXY26_08355 [UVS09973.1]
  NXY26_18285 [UVS07592.1]
  NXY26_18405 [UVS07614.1]
  NXY26_09100 [UVS10104.1]
GH95
  NXY26_14465 [UVS10696.1]
GH97
  NXY26_02735 [UVS08939.1]
  NXY26_18240 (fragment) [UVS10714.1]
  NXY26_16905 [UVS07342.1]
GH109
  NXY26_05330 [UVS10665.1]
GH110
  NXY26_16665 [UVS07301.1]
GH123
  NXY26_09450 [UVS10168.1]
  NXY26_14490 [UVS06908.1]
GH125
  NXY26_10095 [UVS10280.1]
GH127
  NXY26_19330 [UVS07778.1]
GH130
  NXY26_18280 [UVS07591.1]
  NXY26_08530 [UVS10005.1]
  NXY26_00265 [UVS08502.1]
GH133
  NXY26_10990 [UVS10446.1]
GH140
  NXY26_14765 [UVS06953.1]
GH144
  NXY26_17845 [UVS07511.1]
  NXY26_17855 [UVS07513.1]
GH171
  NXY26_21660 [UVS08191.1]
GH177
  NXY26_22305 [UVS08304.1]
GHnc
  NXY26_14770 [UVS06954.1]
  NXY26_19035 [UVS07727.1]
GT1
  NXY26_18535 [UVS07639.1]
  NXY26_21950 [UVS08241.1]
GT2
  NXY26_17745 [UVS07492.1]
  NXY26_06615 [UVS09639.1]
  NXY26_03860 [UVS09137.1]
  NXY26_16365 [UVS07245.1]
  NXY26_10450 [UVS10345.1]
  NXY26_16515 [UVS07273.1]
  NXY26_03695 (fragment) [UVS10657.1]
  NXY26_08830 [UVS10057.1]
  NXY26_00205 [UVS08491.1]
  NXY26_16385 [UVS07249.1]
  NXY26_04680 [UVS09288.1]
  NXY26_22250 (fragment) [UVS08294.1]
  NXY26_01315 [UVS08687.1]
  NXY26_08815 [UVS10054.1]
  NXY26_03115 [UVS09002.1]
  NXY26_16345 [UVS07241.1]
  NXY26_16370 (fragment) [UVS07246.1]
  NXY26_03690 (fragment) [UVS10656.1]
  NXY26_04570 [UVS09268.1]
  NXY26_08835 [UVS10058.1]
  NXY26_00135 (fragment) [UVS08478.1]
  NXY26_00140 (fragment) [UVS08479.1]
  NXY26_04600 [UVS09273.1]
  NXY26_04645 [UVS09281.1]
  NXY26_11170 [UVS10476.1]
  NXY26_00160 [UVS08483.1]
  NXY26_09265 [UVS10132.1]
  NXY26_04605 [UVS09274.1]
  NXY26_06675 [UVS09650.1]
  NXY26_02195 [UVS08840.1]
  NXY26_23080 [UVS08436.1]
  NXY26_03630 [UVS09097.1]
  NXY26_21340 [UVS08139.1]
  NXY26_03970 [UVS09156.1]
  NXY26_08825 [UVS10056.1]
  NXY26_16380 [UVS07248.1]
GT3
  NXY26_12165 [UVS06487.1]
GT4
  NXY26_02165 (fragment) [UVS08834.1]
  NXY26_00175 [UVS08486.1]
  NXY26_03705 (fragment) [UVS09109.1]
  NXY26_03995 [UVS09161.1]
  NXY26_06655 [UVS09646.1]
  NXY26_01060 [UVS08643.1]
  NXY26_04335 [UVS09225.1]
  NXY26_00155 [UVS08482.1]
  NXY26_00100 [UVS08471.1]
  NXY26_06660 [UVS09647.1]
  NXY26_02940 (fragment) [UVS08972.1]
  NXY26_22675 [UVS08370.1]
  NXY26_17245 [UVS07404.1]
  NXY26_03980 (fragment) [UVS09158.1]
  NXY26_17250 [UVS07405.1]
  NXY26_21225 [UVS08119.1]
  NXY26_22705 [UVS08376.1]
  NXY26_16375 [UVS07247.1]
  NXY26_04675 [UVS09287.1]
  NXY26_02935 (fragment) [UVS08971.1]
  NXY26_16535 [UVS07277.1]
  NXY26_16355 [UVS07243.1]
  NXY26_02915 [UVS08969.1]
  NXY26_22245 [UVS08293.1]
  NXY26_10445 [UVS10344.1]
  NXY26_07980 [UVS09903.1]
  NXY26_16530 [UVS07276.1]
  NXY26_16335 [UVS07239.1]
  NXY26_10985 [UVS10445.1]
GT5
  NXY26_10970 (fragment) [UVS10442.1]
GT8
  NXY26_03675 [UVS09105.1]
  NXY26_10460 (fragment) [UVS10683.1]
GT11
  NXY26_21230 [UVS08120.1]
GT14
  NXY26_02895 [UVS08966.1]
GT19
  NXY26_15570 (LpxB) [UVS07103.1]
GT20
  NXY26_22930 [UVS08411.1]
GT26
  NXY26_00105 [UVS08472.1]
GT30
  NXY26_13735 [UVS06765.1]
GT32
  NXY26_04650 [UVS09282.1]
  NXY26_10455 [UVS10346.1]
  NXY26_17160 [UVS07389.1]
GT35
  NXY26_12170 (GlgP) [UVS06488.1]
  NXY26_01805 (GlgP) [UVS08772.1]
GT51
  NXY26_01435 [UVS08709.1]
  NXY26_06460 (PbpC) [UVS09610.1]
  NXY26_02700 (MtgA) [UVS08932.1]
  NXY26_05830 [UVS09495.1]
GT119
  NXY26_11480 (RodA) [UVS10531.1]
GT121
  NXY26_20355 [UVS07960.1]
GT122
  NXY26_08855 [UVS10062.1]
  NXY26_06665 [UVS09648.1]
  NXY26_01055 [UVS08642.1]
GT128
  NXY26_03685 (fragment) [UVS09107.1]
GT129
  NXY26_03975 (fragment) [UVS09157.1]
GTnc
  NXY26_22690 [UVS08373.1]
  NXY26_04330 [UVS09224.1]
  NXY26_03640 [UVS09099.1]
  NXY26_04595 [UVS09272.1]
  NXY26_12250 [UVS06502.1]
  NXY26_04665 [UVS09285.1]
  NXY26_03740 [UVS09115.1]
  NXY26_03735 [UVS09114.1]
PL12
  NXY26_22680 [UVS08371.1]
CE4
  NXY26_17950 [UVS07532.1]
CE9
  NXY26_10850 (NagA) [UVS10420.1]
  NXY26_18325 (NagA) [UVS07598.1]
CE11
  NXY26_12705 [UVS06587.1]
CE20
  NXY26_17325 [UVS07420.1]
  NXY26_00250 [UVS08499.1]
CBM48+GH13
  NXY26_09720 [UVS10213.1]
CBM50+CBM50
  NXY26_15945 [UVS07171.1]
CBM50+CBM50+CBM50
  NXY26_06830 [UVS09680.1]
CBM51
  NXY26_14750 [UVS06951.1]
CBM62
  NXY26_18155 [UVS07570.1]
CBM67+GH78
  NXY26_01550 [UVS08730.1]
  NXY26_04485 [UVS09251.1]
CBM93+GH33
  NXY26_17315 [UVS07418.1]